One subsystem of Minicystis-rosea (paromita98/RECONSTRUCTION-OF-GENOME-SCALE-METABOLIC-MODEL), a genome-scale metabolic model of Minicystis rosea: 3 reactions and 2 genes.

reaction | equation | compartment | EC | gene rule | PMID
D-mannose-6-phosphate aldose-ketose-isomerase | D-mannose-6-phosphate ⇌ D-fructose-6-phosphate | cytosol | 5.3.1.8 | NZ_CP016211_1_11258073_11256988 | -
D-Mannose 6-phosphate 1,6-phosphomutase | D-mannose-6-phosphate ⇌ D-Mannose1-phosphate | cytosol | 5.4.2.8, 2.7.5.7 | NZ_CP016211_1_10477504_10476206 | -
D-mannose-6-phosphate aldose-ketose-isomerase | D-mannose-6-phosphate ⇌ 6-O-phosphonato-beta-D-fructofuranose | cytosol | 5.3.1.8 | NZ_CP016211_1_11258073_11256988 | -

Genes: NZ_CP016211_1_11258073_11256988, NZ_CP016211_1_10477504_10476206

Subsystem: beta-(1,4)-mannan degradation